Proline biosynthesis in Thermodesulfomicrobium WS

Genome GCF_027925145.1 (Thermodesulfobacteriota); 3 of 4 orthologous groups present.

- ProB, Glutamate 5-kinase (COG0263; EC 2.7.2.11): QMF81_RS09930 (WP_281750647.1, 379 aa)
- ProA, Gamma-glutamyl phosphate reductase (COG0014; EC 1.2.1.41): QMF81_RS07705 (WP_281750199.1, 419 aa)
- ProC, Pyrroline-5-carboxylate reductase (COG0345; EC 1.5.1.2): QMF81_RS04590 (WP_281752460.1, 259 aa)
Not found in this genome: OCDMu (COG2423)
